Glycolysis in Aequoribacter fuscus

Class: Carbohydrate degradation. Proteins placed by automatic annotation (unreviewed entries).

Sub-pathway: D-glyceraldehyde 3-phosphate and glycerone phosphate from D-glucose
Step 2 of 4: glucose-6-phosphate isomerase (EC 5.3.1.9). Genes: pgi (IMCC3088_2472, F3L469)
  alpha-D-glucose 6-phosphate = beta-D-fructose 6-phosphate [RHEA:11816]
Step 3 of 4: diphosphate--fructose-6-phosphate 1-phosphotransferase (EC 2.7.1.90). Genes: pfp (IMCC3088_1946, F3L322)
  beta-D-fructose 6-phosphate + diphosphate = beta-D-fructose 1,6-bisphosphate + phosphate + H(+) [RHEA:13613]
Step 4 of 4: fructose-bisphosphate aldolase (EC 4.1.2.13). Genes: IMCC3088_2160 (F3L3G8)
  beta-D-fructose 1,6-bisphosphate = D-glyceraldehyde 3-phosphate + dihydroxyacetone phosphate [RHEA:14729]

Sub-pathway: D-glyceraldehyde 3-phosphate from glycerone phosphate
Step 1 of 1: triose-phosphate isomerase (EC 5.3.1.1). Genes: tpiA (IMCC3088_2718, F3KZ01)
  D-glyceraldehyde 3-phosphate = dihydroxyacetone phosphate [RHEA:18585]

Sub-pathway: pyruvate from D-glyceraldehyde 3-phosphate
Step 2 of 5: phosphoglycerate kinase (EC 2.7.2.3). Genes: pgk (IMCC3088_2161, F3L3G9)
  (2R)-3-phosphoglycerate + ATP = (2R)-3-phospho-glyceroyl phosphate + ADP [RHEA:14801]
Step 3 of 5: phosphoglycerate mutase (2,3-diphosphoglycerate-dependent) (EC 5.4.2.11); phosphoglycerate mutase (2,3-diphosphoglycerate-independent) (EC 5.4.2.12). Genes: gpmI (IMCC3088_1704, F3L2D7)
  (2R)-2-phosphoglycerate = (2R)-3-phosphoglycerate [RHEA:15901]
Step 4 of 5: phosphopyruvate hydratase (EC 4.2.1.11). Genes: eno (IMCC3088_2079, F3L387)
  (2R)-2-phosphoglycerate = phosphoenolpyruvate + H2O [RHEA:10164]
Step 5 of 5: pyruvate kinase (EC 2.7.1.40). Genes: IMCC3088_1753 (F3L2I0)
  pyruvate + ATP = phosphoenolpyruvate + ADP + H(+) [RHEA:18157]
